Organism: Paraburkholderia dioscoreae. Proteins placed by automatic annotation (unreviewed entries).

Sub-pathway: heme O from protoheme
Step 1 of 1: heme o synthase (EC 2.5.1.141). Genes: ctaB (PDMSB3_0381, A0A5Q4YSG8)
  heme b + (2E,6E)-farnesyl diphosphate + H2O = Fe(II)-heme o + diphosphate [RHEA:28070]

Pathway: heme O biosynthesis (porphyrin-containing compound metabolism) in Paraburkholderia dioscoreae.
